A KEGG organism pathway
Organism: Arcobacter roscoffensis (Prokaryotes > Bacteria > Campylobacterota > Arcobacter)
The steps and any description are KEGG's general ones. This genome's genes are matched to them by orthology.

## Genes
* rpoB (NJU99_12385): DNA-directed RNA polymerase subunit beta [K03043; EC 2.7.7.6]
* rpoC (NJU99_12380): DNA-directed RNA polymerase subunit beta' [K03046; EC 2.7.7.6]
* NJU99_06585: DNA-directed RNA polymerase subunit alpha [K03040; EC 2.7.7.6]
* NJU99_04240: DNA-directed RNA polymerase subunit omega [K03060; EC 2.7.7.6]

The pathway described above: RNA polymerase - Arcobacter roscoffensis
KEGG pathway aros03020
Class: Genetic Information Processing > Transcription
